Organism: Glycine max
Source: MapMan bin assignment (PLAZA 5.0)

Genes assigned to this bin (4):
LOC100778800, LOC100782345, LOC100808073, LOC100816506

MapMan bin: Protein modification > targeting peptide maturation > plastid > plastidial protease (EGY)
Identifier: 18.11.3.1
Parent bin: Protein modification > targeting peptide maturation > plastid
